Polypeptide chain elongation in Natranaerovirga pectinivora

Class: Protein biosynthesis. Proteins placed by automatic annotation (unreviewed entries).

Other members. Genes: efp (EDC18_101206, A0A4R3MT65)
